Glycosylphosphatidylinositol-anchor biosynthesis in Spirodela intermedia

Class: Glycolipid biosynthesis. Proteins placed by automatic annotation (unreviewed entries).

Other members. Genes: SI8410_01000244 (A0A7I8JXJ3), SI8410_01001859 (A0A7I8K0I5), SI8410_02002562 (A0A7I8K2W8), SI8410_04005086 (A0A7I8KBP9), SI8410_05006316 (A0A7I8KD92), SI8410_06008892 (A0A7I8KKA5), SI8410_06008500 (A0A7I8KLI6), SI8410_08011279 (A0A7I8KSI6), SI8410_09012256 (A0A7I8KWY1), SI8410_10014350 (A0A7I8L1N7), SI8410_11016115 (A0A7I8L5W6), SI8410_12016443 (A0A7I8L948), SI7747_12015328 (A0A7I8L9C2), SI8410_15019261 (A0A7I8LEY6)
